Organism: Bos taurus

Receptors in cell-cell communication lists:
NOTCH2: listed by ConnectomeDB2025; inferred from the human pair; PMID 11346656

Ligand: MFNG